Organism: Amycolatopsis vastitatis. Proteins placed by automatic annotation (unreviewed entries).

Sub-pathway: heme O from protoheme
Step 1 of 1: heme o synthase (EC 2.5.1.141). Genes: ctaB (CF165_36250, A0A229STC5)
  heme b + (2E,6E)-farnesyl diphosphate + H2O = Fe(II)-heme o + diphosphate [RHEA:28070]

Pathway: heme O biosynthesis (porphyrin-containing compound metabolism) in Amycolatopsis vastitatis.
